FMN biosynthesis in Flaviflexus ciconiae

Class: Cofactor biosynthesis. Proteins placed by automatic annotation (unreviewed entries).

Sub-pathway: FMN from riboflavin (ATP route)
Step 1 of 1: riboflavin kinase (EC 2.7.1.26); FAD synthase (EC 2.7.7.2). Genes: EJ997_01360 (A0A3S9PUX8)
  riboflavin + ATP = FMN + ADP + H(+) [RHEA:14357]
  FMN + ATP + H(+) = FAD + diphosphate [RHEA:17237]
